EMBL GEMs Halomonas taeanensis BH539: Glycerophospholipid metabolism (part 1 of 2)
Organism: Halomonas taeanensis BH539
174 reactions and 21 genes.
The model file names no subsystems; reactions are grouped by the subsystem or pathway that their identifiers have in BiGG, VMH, KEGG or MetaCyc, so a group may be only a fragment of its pathway.

1. Acyl-(acyl carrier protein):phosphate acyltransferase (C12:0)
   Dodecanoyl-ACP (n-C12:0ACP) + H+ + Phosphate -> Acyl carrier protein + Dodecanoly-phosphate (n-C12:0)  (cytosol)
   Genes: WP_016414620.1 and WP_092524564.1

2. Acyl-phosphate:glycerol-3-phosphate acyltransferase (C12:0)
   Dodecanoly-phosphate (n-C12:0) + Glycerol 3-phosphate -> 1-dodecanoyl-sn-glycerol 3-phosphate + H+ + Phosphate  (cytosol)
   Genes: WP_092523413.1

3. 1-tetradecanoyl-sn-glycerol 3-phosphate O-acyltransferase (n-C12:0), EC 2.3.1.51
   1-dodecanoyl-sn-glycerol 3-phosphate + Dodecanoyl-ACP (n-C12:0ACP) -> Acyl carrier protein + 1,2-didodecanoyl-sn-glycerol 3-phosphate  (cytosol)
   Genes: WP_092527148.1

4. CDP-diacylglycerol synthetase (n-C12:0), EC 2.7.7.41
   CTP + H+ + 1,2-didodecanoyl-sn-glycerol 3-phosphate -> CDP-1,2-didodecanoylglycerol + Diphosphate  (cytosol)
   Genes: WP_092522936.1 or WP_092526941.1

5. Phosphatidylglycerol synthase (n-C12:0), EC 2.7.8.5
   CDP-1,2-didodecanoylglycerol + Glycerol 3-phosphate -> CMP + H+ + Phosphatidylglycerophosphate (didodecanoyl, n-C12:0)  (cytosol)
   Genes: WP_092524393.1

6. Phosphatidylglycerol phosphate phosphatase (n-C14:0), EC 3.1.3.27
   H2O + Phosphatidylglycerophosphate (didodecanoyl, n-C12:0) -> Phosphatidylglycerol (didodecanoyl, n-C12:0) + Phosphate  (cytosol)
   Genes: WP_092522127.1

7. Phosphatidylserine syntase (n-C12:0), EC 2.7.8.8
   CDP-1,2-didodecanoylglycerol + L-Serine -> CMP + H+ + Phosphatidylserine (didodecanoyl, n-C12:0)  (cytosol)
   Genes: WP_092526987.1

8. Phosphatidylserine decarboxylase (n-C12:0), EC 4.1.1.65
   H+ + Phosphatidylserine (didodecanoyl, n-C12:0) -> CO2 + Phosphatidylethanolamine (didodecanoyl, n-C12:0)  (cytosol)
   Genes: WP_092522390.1

9. Phosphatidate phosphatase (n-C12:0)
   H2O + 1,2-didodecanoyl-sn-glycerol 3-phosphate -> 1,2-Diacyl-sn-glycerol (didodecanoyl, n-C12:0) + Phosphate  (cytosol)

10. Diacylglycerol kinase (n-C12:0)
   1,2-Diacyl-sn-glycerol (didodecanoyl, n-C12:0) + ATP -> ADP + H+ + 1,2-didodecanoyl-sn-glycerol 3-phosphate  (cytosol)
   Genes: WP_092525935.1

11. Acylphosphatase (C12:0)
   Dodecanoly-phosphate (n-C12:0) + H2O -> Dodecanoate (n-C12:0) + 2 H+ + Phosphate  (cytosol)
   Genes: WP_092524045.1

12. 2-acyl-glycerophospho-ethanolamine acyltransferase (n-C12:0)
   2-Acyl-sn-glycero-3-phosphoethanolamine (n-C12:0) + ATP + Dodecanoate (n-C12:0) -> AMP + Phosphatidylethanolamine (didodecanoyl, n-C12:0) + Diphosphate  (cytosol)
   Genes: WP_092528905.1

13. 2-acyl-glycerophospho-glycerol acyltransferase (n-C12:0)
   2-Acyl-sn-glycero-3-phosphoglycerol (n-C12:0) + ATP + Dodecanoate (n-C12:0) -> AMP + Phosphatidylglycerol (didodecanoyl, n-C12:0) + Diphosphate  (cytosol)
   Genes: WP_092528905.1

14. Acyl-(acyl carrier protein):phosphate acyltransferase (C14:0)
   H+ + Myristoyl-ACP (n-C14:0ACP) + Phosphate -> Acyl carrier protein + Tetradecanoyl-phosphate (n-C14:0)  (cytosol)
   Genes: WP_016414620.1 and WP_092524564.1

15. Acyl-phosphate:glycerol-3-phosphate acyltransferase (C14:0)
   Glycerol 3-phosphate + Tetradecanoyl-phosphate (n-C14:0) -> 1-tetradecanoyl-sn-glycerol 3-phosphate + H+ + Phosphate  (cytosol)
   Genes: WP_092523413.1

16. 1-tetradecanoyl-sn-glycerol 3-phosphate O-acyltransferase (n-C14:0), EC 2.3.1.51
   1-tetradecanoyl-sn-glycerol 3-phosphate + Myristoyl-ACP (n-C14:0ACP) -> Acyl carrier protein + 1,2-ditetradecanoyl-sn-glycerol 3-phosphate  (cytosol)
   Genes: WP_092527148.1

17. CDP-diacylglycerol synthetase (n-C14:0), EC 2.7.7.41
   CTP + H+ + 1,2-ditetradecanoyl-sn-glycerol 3-phosphate -> CDP-1,2-ditetradecanoylglycerol + Diphosphate  (cytosol)
   Genes: WP_092526941.1

18. Phosphatidylglycerol synthase (n-C14:0)
   CDP-1,2-ditetradecanoylglycerol + Glycerol 3-phosphate -> CMP + H+ + Phosphatidylglycerophosphate (ditetradecanoyl, n-C14:0)  (cytosol)
   Genes: WP_092524393.1

19. Phosphatidylglycerol phosphate phosphatase (n-C14:0)
   H2O + Phosphatidylglycerophosphate (ditetradecanoyl, n-C14:0) -> Phosphatidylglycerol (ditetradecanoyl, n-C14:0) + Phosphate  (cytosol)
   Genes: WP_092522127.1

20. Phosphatidylserine syntase (n-C14:0)
   CDP-1,2-ditetradecanoylglycerol + L-Serine -> CMP + H+ + Phosphatidylserine (ditetradecanoyl, n-C14:0)  (cytosol)

21. Phosphatidylserine decarboxylase (n-C14:0)
   H+ + Phosphatidylserine (ditetradecanoyl, n-C14:0) -> CO2 + Phosphatidylethanolamine (ditetradecanoyl, n-C14:0)  (cytosol)

22. Phosphatidate phosphatase (n-C14:0)
   H2O + 1,2-ditetradecanoyl-sn-glycerol 3-phosphate -> 1,2-Diacyl-sn-glycerol (ditetradecanoyl, n-C14:0) + Phosphate  (cytosol)

23. Diacylglycerol kinase (n-C14:0)
   1,2-Diacyl-sn-glycerol (ditetradecanoyl, n-C14:0) + ATP -> ADP + H+ + 1,2-ditetradecanoyl-sn-glycerol 3-phosphate  (cytosol)
   Genes: WP_092525935.1

24. Acylphosphatase (C14:0)
   H2O + Tetradecanoyl-phosphate (n-C14:0) -> 2 H+ + Phosphate + Tetradecanoate (n-C14:0)  (cytosol)
   Genes: WP_092524045.1

25. 2-acyl-glycerophospho-ethanolamine acyltransferase (n-C14:0)
   2-Acyl-sn-glycero-3-phosphoethanolamine (n-C14:0) + ATP + Tetradecanoate (n-C14:0) -> AMP + Phosphatidylethanolamine (ditetradecanoyl, n-C14:0) + Diphosphate  (cytosol)
   Genes: WP_092528905.1

26. 2-acyl-glycerophospho-glycerol acyltransferase (n-C14:0)
   2-Acyl-sn-glycero-3-phosphoglycerol (n-C14:0) + ATP + Tetradecanoate (n-C14:0) -> AMP + Phosphatidylglycerol (ditetradecanoyl, n-C14:0) + Diphosphate  (cytosol)
   Genes: WP_092528905.1

27. Acyl-(acyl carrier protein):phosphate acyltransferase (C14:1)
   H+ + Phosphate + Cis-tetradec-7-enoyl-[acyl-carrier protein] (n-C14:1) -> Acyl carrier protein + Tetradecanoyl-phosphate (n-C14:1)  (cytosol)
   Genes: WP_016414620.1 and WP_092524564.1

28. Acyl-phosphate:glycerol-3-phosphate acyltransferase (C14:1)
   Glycerol 3-phosphate + Tetradecanoyl-phosphate (n-C14:1) -> 1-tetradec-7-enoyl-sn-glycerol 3-phosphate + H+ + Phosphate  (cytosol)
   Genes: WP_092523413.1

29. 1-tetradec-7-enoyl-sn-glycerol 3-phosphate O-acyltransferase (n-C14:1), EC 2.3.1.51
   1-tetradec-7-enoyl-sn-glycerol 3-phosphate + Cis-tetradec-7-enoyl-[acyl-carrier protein] (n-C14:1) -> Acyl carrier protein + 1,2-ditetradec-7-enoyl-sn-glycerol 3-phosphate  (cytosol)
   Genes: WP_092527148.1

30. CDP-diacylglycerol synthetase (n-C14:1), EC 2.7.7.41
   CTP + H+ + 1,2-ditetradec-7-enoyl-sn-glycerol 3-phosphate -> CDP-1,2-ditetradec-7-enoylglycerol + Diphosphate  (cytosol)
   Genes: WP_092526941.1

31. Phosphatidylglycerol synthase (n-C14:1)
   CDP-1,2-ditetradec-7-enoylglycerol + Glycerol 3-phosphate -> CMP + H+ + Phosphatidylglycerophosphate (ditetradec-7-enoyl, n-C14:1)  (cytosol)
   Genes: WP_092524393.1

32. Phosphatidylglycerol phosphate phosphatase (n-C14:1)
   H2O + Phosphatidylglycerophosphate (ditetradec-7-enoyl, n-C14:1) -> Phosphatidylglycerol (ditetradec-7-enoyl, n-C14:1) + Phosphate  (cytosol)
   Genes: WP_092522127.1

33. Phosphatidylserine syntase (n-C14:1)
   CDP-1,2-ditetradec-7-enoylglycerol + L-Serine -> CMP + H+ + Phosphatidylserine (ditetradec-7-enoyl, n-C14:1)  (cytosol)

34. Phosphatidylserine decarboxylase (n-C14:1)
   H+ + Phosphatidylserine (ditetradec-7-enoyl, n-C14:1) -> CO2 + Phosphatidylethanolamine (ditetradec-7-enoyl, n-C14:1)  (cytosol)

35. Phosphatidate phosphatase (n-C14:1)
   H2O + 1,2-ditetradec-7-enoyl-sn-glycerol 3-phosphate -> 1,2-Diacyl-sn-glycerol (ditetradec-7-enoyl, n-C14:1) + Phosphate  (cytosol)

36. Diacylglycerol kinase (n-C14:1)
   1,2-Diacyl-sn-glycerol (ditetradec-7-enoyl, n-C14:1) + ATP -> ADP + H+ + 1,2-ditetradec-7-enoyl-sn-glycerol 3-phosphate  (cytosol)
   Genes: WP_092525935.1

37. Acylphosphatase (C14:1)
   H2O + Tetradecanoyl-phosphate (n-C14:1) -> 2 H+ + Phosphate + Tetradecenoate (n-C14:1)  (cytosol)
   Genes: WP_092524045.1

38. 2-acyl-glycerophospho-ethanolamine acyltransferase (n-C14:1)
   2-Acyl-sn-glycero-3-phosphoethanolamine (n-C14:1) + ATP + Tetradecenoate (n-C14:1) -> AMP + Phosphatidylethanolamine (ditetradec-7-enoyl, n-C14:1) + Diphosphate  (cytosol)
   Genes: WP_092528905.1

39. 2-acyl-glycerophospho-glycerol acyltransferase (n-C14:1)
   2-Acyl-sn-glycero-3-phosphoglycerol (n-C14:1) + ATP + Tetradecenoate (n-C14:1) -> AMP + Phosphatidylglycerol (ditetradec-7-enoyl, n-C14:1) + Diphosphate  (cytosol)
   Genes: WP_092528905.1

40. Acyl-(acyl carrier protein):phosphate acyltransferase (C16:0)
   H+ + Palmitoyl-ACP (n-C16:0ACP) + Phosphate -> Acyl carrier protein + Hexadecanoyl-phosphate (n-C16:0)  (cytosol)
   Genes: WP_016414620.1 and WP_092524564.1

41. Acyl-phosphate:glycerol-3-phosphate acyltransferase (C16:0)
   Glycerol 3-phosphate + Hexadecanoyl-phosphate (n-C16:0) -> 1-hexadecanoyl-sn-glycerol 3-phosphate + H+ + Phosphate  (cytosol)
   Genes: WP_092523413.1

42. 1-hexadecanoyl-sn-glycerol 3-phosphate O-acyltransferase (n-C16:0), EC 2.3.1.51
   1-hexadecanoyl-sn-glycerol 3-phosphate + Palmitoyl-ACP (n-C16:0ACP) -> Acyl carrier protein + 1,2-dihexadecanoyl-sn-glycerol 3-phosphate  (cytosol)
   Genes: WP_092527148.1

43. CDP-diacylglycerol synthetase (n-C16:0), EC 2.7.7.41
   CTP + H+ + 1,2-dihexadecanoyl-sn-glycerol 3-phosphate -> CDP-1,2-dihexadecanoylglycerol + Diphosphate  (cytosol)
   Genes: WP_092522936.1 or WP_092526941.1

44. CDPPT160
   CDP-1,2-dihexadecanoylglycerol + Myo-Inositol -> CMP + H+ + Phosphatidyl 1D myo inositol  (cytosol)

45. Phosphatidylglycerol synthase (n-C16:0), EC 2.7.8.5
   CDP-1,2-dihexadecanoylglycerol + Glycerol 3-phosphate -> CMP + H+ + Phosphatidylglycerophosphate (dihexadecanoyl, n-C16:0)  (cytosol)
   Genes: WP_092524393.1

46. Phosphatidylglycerol phosphate phosphatase (n-C16:0), EC 3.1.3.27
   H2O + Phosphatidylglycerophosphate (dihexadecanoyl, n-C16:0) -> Phosphatidylglycerol (dihexadecanoyl, n-C16:0) + Phosphate  (cytosol)
   Genes: WP_092522127.1

47. Phosphatidylserine syntase (n-C16:0), EC 2.7.8.8
   CDP-1,2-dihexadecanoylglycerol + L-Serine -> CMP + H+ + Phosphatidylserine (dihexadecanoyl, n-C16:0)  (cytosol)
   Genes: WP_092526987.1

48. Phosphatidylserine decarboxylase (n-C16:0), EC 4.1.1.65
   H+ + Phosphatidylserine (dihexadecanoyl, n-C16:0) -> CO2 + Phosphatidylethanolamine (dihexadecanoyl, n-C16:0)  (cytosol)
   Genes: WP_092522390.1

49. Acylphosphatase (C16:0)
   H2O + Hexadecanoyl-phosphate (n-C16:0) -> 2 H+ + Hexadecanoate (n-C16:0) + Phosphate  (cytosol)
   Genes: WP_092524045.1

50. 2-acyl-glycerophospho-ethanolamine acyltransferase (n-C16:0), EC 2.3.1.40
   2-Acyl-sn-glycero-3-phosphoethanolamine (n-C16:0) + ATP + Hexadecanoate (n-C16:0) -> AMP + Phosphatidylethanolamine (dihexadecanoyl, n-C16:0) + Diphosphate  (cytosol)
   Genes: WP_092528905.1

51. 2-acyl-glycerophospho-glycerol acyltransferase (n-C16:0)
   2-Acyl-sn-glycero-3-phosphoglycerol (n-C16:0) + ATP + Hexadecanoate (n-C16:0) -> AMP + Phosphatidylglycerol (dihexadecanoyl, n-C16:0) + Diphosphate  (cytosol)
   Genes: WP_092528905.1

52. Acyl-(acyl carrier protein):phosphate acyltransferase (C16:1)
   H+ + Cis-hexadec-9-enoyl-[acyl-carrier protein] (n-C16:1) + Phosphate -> Acyl carrier protein + Hexadecanoyl-phosphate (n-C16:1)  (cytosol)
   Genes: WP_016414620.1 and WP_092524564.1

53. Acyl-phosphate:glycerol-3-phosphate acyltransferase (C16:1)
   Glycerol 3-phosphate + Hexadecanoyl-phosphate (n-C16:1) -> 1-hexadec-9-enoyl-sn-glycerol 3-phosphate + H+ + Phosphate  (cytosol)
   Genes: WP_092523413.1

54. 1-hexadec-7-enoyl-sn-glycerol 3-phosphate O-acyltransferase (n-C16:1), EC 2.3.1.51
   1-hexadec-9-enoyl-sn-glycerol 3-phosphate + Cis-hexadec-9-enoyl-[acyl-carrier protein] (n-C16:1) -> Acyl carrier protein + 1,2-dihexadec-9-enoyl-sn-glycerol 3-phosphate  (cytosol)
   Genes: WP_092527148.1

55. CDP-diacylglycerol synthetase (n-C16:1), EC 2.7.7.41
   CTP + H+ + 1,2-dihexadec-9-enoyl-sn-glycerol 3-phosphate -> CDP-1,2-dihexadec-9-enoylglycerol + Diphosphate  (cytosol)
   Genes: WP_092522936.1 or WP_092526941.1

56. Phosphatidylglycerol synthase (n-C16:1), EC 2.7.8.5
   CDP-1,2-dihexadec-9-enoylglycerol + Glycerol 3-phosphate -> CMP + H+ + Phosphatidylglycerophosphate (dihexadec-9-enoyl, n-C16:1)  (cytosol)
   Genes: WP_092524393.1

57. Phosphatidylglycerol phosphate phosphatase (n-C16:1), EC 3.1.3.27
   H2O + Phosphatidylglycerophosphate (dihexadec-9-enoyl, n-C16:1) -> Phosphatidylglycerol (dihexadec-9-enoyl, n-C16:1) + Phosphate  (cytosol)
   Genes: WP_092522127.1

58. Phosphatidylserine syntase (n-C16:1), EC 2.7.8.8
   CDP-1,2-dihexadec-9-enoylglycerol + L-Serine -> CMP + H+ + Phosphatidylserine (dihexadec-9-enoyl, n-C16:1)  (cytosol)
   Genes: WP_092526987.1

59. Phosphatidylserine decarboxylase (n-C16:1), EC 4.1.1.65
   H+ + Phosphatidylserine (dihexadec-9-enoyl, n-C16:1) -> CO2 + Phosphatidylethanolamine (dihexadec-9enoyl, n-C16:1)  (cytosol)
   Genes: WP_092522390.1

60. Acylphosphatase (C16:1)
   H2O + Hexadecanoyl-phosphate (n-C16:1) -> 2 H+ + Hexadecenoate (n-C16:1) + Phosphate  (cytosol)
   Genes: WP_092524045.1

61. 2-acyl-glycerophospho-ethanolamine acyltransferase (n-C16:1)
   2-Acyl-sn-glycero-3-phosphoethanolamine (n-C16:1) + ATP + Hexadecenoate (n-C16:1) -> AMP + Phosphatidylethanolamine (dihexadec-9enoyl, n-C16:1) + Diphosphate  (cytosol)
   Genes: WP_092528905.1

62. 2-acyl-glycerophospho-glycerol acyltransferase (n-C16:1)
   2-Acyl-sn-glycero-3-phosphoglycerol (n-C16:1) + ATP + Hexadecenoate (n-C16:1) -> AMP + Phosphatidylglycerol (dihexadec-9-enoyl, n-C16:1) + Diphosphate  (cytosol)
   Genes: WP_092528905.1

63. Acyl-(acyl carrier protein):phosphate acyltransferase (C18:0)
   H+ + Octadecanoyl-ACP (n-C18:0ACP) + Phosphate -> Acyl carrier protein + Octadecanoyl-phosphate (n-C18:0)  (cytosol)
   Genes: WP_016414620.1 and WP_092524564.1

64. Acyl-phosphate:glycerol-3-phosphate acyltransferase (C18:0)
   Glycerol 3-phosphate + Octadecanoyl-phosphate (n-C18:0) -> 1-octadecanoyl-sn-glycerol 3-phosphate + H+ + Phosphate  (cytosol)
   Genes: WP_092523413.1

65. 1-octadecanoyl-sn-glycerol 3-phosphate O-acyltransferase (n-C18:0), EC 2.3.1.51
   1-octadecanoyl-sn-glycerol 3-phosphate + Octadecanoyl-ACP (n-C18:0ACP) -> Acyl carrier protein + 1,2-dioctadecanoyl-sn-glycerol 3-phosphate  (cytosol)
   Genes: WP_092527148.1

66. CDP-diacylglycerol synthetase (n-C18:0), EC 2.7.7.41
   CTP + H+ + 1,2-dioctadecanoyl-sn-glycerol 3-phosphate -> CDP-1,2-dioctadecanoylglycerol + Diphosphate  (cytosol)
   Genes: WP_092522936.1 or WP_092526941.1

67. Phosphatidylglycerol synthase (n-C18:0), EC 2.7.8.5
   CDP-1,2-dioctadecanoylglycerol + Glycerol 3-phosphate -> CMP + H+ + Phosphatidylglycerophosphate (dioctadecanoyl, n-C18:0)  (cytosol)
   Genes: WP_092524393.1

68. Phosphatidylglycerol phosphate phosphatase (n-C18:0), EC 3.1.3.27
   H2O + Phosphatidylglycerophosphate (dioctadecanoyl, n-C18:0) -> Phosphatidylglycerol (dioctadecanoyl, n-C18:0) + Phosphate  (cytosol)
   Genes: WP_092522127.1

69. Phosphatidylserine syntase (n-C18:0), EC 2.7.8.8
   CDP-1,2-dioctadecanoylglycerol + L-Serine -> CMP + H+ + Phosphatidylserine (dioctadecanoyl, n-C18:0)  (cytosol)
   Genes: WP_092526987.1

70. Phosphatidylserine decarboxylase (n-C18:0), EC 4.1.1.65
   H+ + Phosphatidylserine (dioctadecanoyl, n-C18:0) -> CO2 + Phosphatidylethanolamine (dioctadecanoyl, n-C18:0)  (cytosol)
   Genes: WP_092522390.1

71. Phosphatidate phosphatase (n-C18:0)
   H2O + 1,2-dioctadecanoyl-sn-glycerol 3-phosphate -> 1,2-Diacyl-sn-glycerol (dioctadecanoyl, n-C18:0) + Phosphate  (cytosol)

72. Diacylglycerol kinase (n-C18:0)
   1,2-Diacyl-sn-glycerol (dioctadecanoyl, n-C18:0) + ATP -> ADP + H+ + 1,2-dioctadecanoyl-sn-glycerol 3-phosphate  (cytosol)
   Genes: WP_092525935.1

73. Acylphosphatase (C18:0)
   H2O + Octadecanoyl-phosphate (n-C18:0) -> 2 H+ + Octadecanoate (n-C18:0) + Phosphate  (cytosol)
   Genes: WP_092524045.1

74. 2-acyl-glycerophospho-ethanolamine acyltransferase (n-C18:0), EC 2.3.1.40
   2-Acyl-sn-glycero-3-phosphoethanolamine (n-C18:0) + ATP + Octadecanoate (n-C18:0) -> AMP + Phosphatidylethanolamine (dioctadecanoyl, n-C18:0) + Diphosphate  (cytosol)
   Genes: WP_092528905.1

75. 2-acyl-glycerophospho-glycerol acyltransferase (n-C18:0)
   2-Acyl-sn-glycero-3-phosphoglycerol (n-C18:0) + ATP + Octadecanoate (n-C18:0) -> AMP + Phosphatidylglycerol (dioctadecanoyl, n-C18:0) + Diphosphate  (cytosol)
   Genes: WP_092528905.1

76. Acyl-(acyl carrier protein):phosphate acyltransferase (C18:1)
   H+ + Cis-octadec-11-enoyl-[acyl-carrier protein] (n-C18:1) + Phosphate -> Acyl carrier protein + Octadecanoyl-phosphate (n-C18:1)  (cytosol)
   Genes: WP_016414620.1 and WP_092524564.1

77. Acyl-phosphate:glycerol-3-phosphate acyltransferase (C18:1)
   Glycerol 3-phosphate + Octadecanoyl-phosphate (n-C18:1) -> 1-octadec-11-enoyl-sn-glycerol 3-phosphate + H+ + Phosphate  (cytosol)
   Genes: WP_092523413.1

78. 1-octadec-7-enoyl-sn-glycerol 3-phosphate O-acyltransferase (n-C18:1), EC 2.3.1.51
   1-octadec-11-enoyl-sn-glycerol 3-phosphate + Cis-octadec-11-enoyl-[acyl-carrier protein] (n-C18:1) -> Acyl carrier protein + 1,2-dioctadec-11-enoyl-sn-glycerol 3-phosphate  (cytosol)
   Genes: WP_092527148.1

79. CDP-diacylglycerol synthetase (n-C18:1), EC 2.7.7.41
   CTP + H+ + 1,2-dioctadec-11-enoyl-sn-glycerol 3-phosphate -> CDP-1,2-dioctadec-11-enoylglycerol + Diphosphate  (cytosol)
   Genes: WP_092522936.1 or WP_092526941.1

80. Phosphatidylglycerol synthase (n-C18:1), EC 2.7.8.5
   CDP-1,2-dioctadec-11-enoylglycerol + Glycerol 3-phosphate -> CMP + H+ + Phosphatidylglycerophosphate (dioctadec-11-enoyl, n-C18:1)  (cytosol)
   Genes: WP_092524393.1

81. Phosphatidylglycerol phosphate phosphatase (n-C18:1), EC 3.1.3.27
   H2O + Phosphatidylglycerophosphate (dioctadec-11-enoyl, n-C18:1) -> Phosphatidylglycerol (dioctadec-11-enoyl, n-C18:1) + Phosphate  (cytosol)
   Genes: WP_092522127.1

82. Phosphatidylserine syntase (n-C18:1), EC 2.7.8.8
   CDP-1,2-dioctadec-11-enoylglycerol + L-Serine -> CMP + H+ + Phosphatidylserine (dioctadec-11-enoyl, n-C18:1)  (cytosol)
   Genes: WP_092526987.1

83. Phosphatidylserine decarboxylase (n-C18:1), EC 4.1.1.65
   H+ + Phosphatidylserine (dioctadec-11-enoyl, n-C18:1) -> CO2 + Phosphatidylethanolamine (dioctadec-11-enoyl, n-C18:1)  (cytosol)
   Genes: WP_092522390.1

84. Phosphatidate phosphatase (n-C18:1)
   H2O + 1,2-dioctadec-11-enoyl-sn-glycerol 3-phosphate -> 1,2-Diacyl-sn-glycerol (dioctadec-11-enoyl, n-C18:1) + Phosphate  (cytosol)

85. Diacylglycerol kinase (n-C18:1)
   1,2-Diacyl-sn-glycerol (dioctadec-11-enoyl, n-C18:1) + ATP -> ADP + H+ + 1,2-dioctadec-11-enoyl-sn-glycerol 3-phosphate  (cytosol)
   Genes: WP_092525935.1

86. Acylphosphatase (C18:1)
   H2O + Octadecanoyl-phosphate (n-C18:1) -> 2 H+ + Octadecenoate (n-C18:1) + Phosphate  (cytosol)
   Genes: WP_092524045.1

87. 2-acyl-glycerophospho-ethanolamine acyltransferase (n-C18:1)
   2-Acyl-sn-glycero-3-phosphoethanolamine (n-C18:1) + ATP + Octadecenoate (n-C18:1) -> AMP + Phosphatidylethanolamine (dioctadec-11-enoyl, n-C18:1) + Diphosphate  (cytosol)
   Genes: WP_092528905.1

88. 2-acyl-glycerophospho-glycerol acyltransferase (n-C18:1)
   2-Acyl-sn-glycero-3-phosphoglycerol (n-C18:1) + ATP + Octadecenoate (n-C18:1) -> AMP + Phosphatidylglycerol (dioctadec-11-enoyl, n-C18:1) + Diphosphate  (cytosol)
   Genes: WP_092528905.1

89. Diacylglycerol kinase (n-C16:0), EC 2.7.1.107
   1,2-Diacyl-sn-glycerol (dihexadecanoyl, n-C16:0) + ATP -> ADP + H+ + 1,2-dihexadecanoyl-sn-glycerol 3-phosphate  (cytosol)
   Genes: WP_092525935.1

90. Diacylglycerol kinase (n-C16:1)
   1,2-Diacyl-sn-glycerol (dihexadec-9-enoyl, n-C16:1) + ATP -> ADP + H+ + 1,2-dihexadec-9-enoyl-sn-glycerol 3-phosphate  (cytosol)
   Genes: WP_092525935.1

91. Glycerophosphodiester phosphodiesterase (Glycerophosphocholine), EC 3.1.4.46
   Sn-Glycero-3-phosphocholine + H2O -> Choline + Glycerol 3-phosphate + H+  (cytosol)
   Genes: WP_092525102.1 or WP_092528101.1